Lipopolysaccharide Biosynthesis / Recycling in Actinobacillus suis ATCC 33415
Subsystem of EMBL GEMs Actinobacillus suis ATCC 33415, a genome-scale metabolic model of Actinobacillus suis ATCC 33415. It holds 48 reactions and 37 genes.
The model file names no subsystems; reactions are grouped by the subsystem or pathway that their identifiers have in BiGG, VMH, KEGG or MetaCyc, so a group may be only a fragment of its pathway.

reaction | equation | compartment | EC | gene rule | PMID
Enterobacterial common antigen transferase (flippase, cytoplasm to periplasm) | Undecaprenyl-diphospho N-acetylglucosamine-N-acetylmannosaminuronate-N-acetamido-4,6-dideoxy-D-galactose [cytosol] → Undecaprenyl-diphospho N-acetylglucosamine-N-acetylmannosaminuronate-N-acetamido-4,6-dideoxy-D-galactose [periplasm] | several | - | wzxE [WP_015674276_1] | -
Enterobacterial common antigen polymerase (periplasm) | 2 Undecaprenyl-diphospho N-acetylglucosamine-N-acetylmannosaminuronate-N-acetamido-4,6-dideoxy-D-galactose → (enterobacterial common antigen)x2 undecaprenyl-diphosphate + H+ + Undecaprenyl diphosphate | periplasm | - | WP_015674280.1 and WP_039195801.1 | -
Enterobacterial common antigen polymerase (periplasm) | (enterobacterial common antigen)x2 undecaprenyl-diphosphate + Undecaprenyl-diphospho N-acetylglucosamine-N-acetylmannosaminuronate-N-acetamido-4,6-dideoxy-D-galactose → (enterobacterial common antigen)x3 undecaprenyl-diphosphate + H+ + Undecaprenyl diphosphate | periplasm | - | WP_015674280.1 and WP_039195801.1 | -
Enterobacterial common antigen polymerase (periplasm) | (enterobacterial common antigen)x3 undecaprenyl-diphosphate + Undecaprenyl-diphospho N-acetylglucosamine-N-acetylmannosaminuronate-N-acetamido-4,6-dideoxy-D-galactose → (enterobacterial common antigen)x4 undecaprenyl-diphosphate + H+ + Undecaprenyl diphosphate | periplasm | - | WP_015674280.1 and WP_039195801.1 | -
Enterobacterial common antigen (x4) O-antigen ligase (periplasm) | Core oligosaccharide lipid A + (enterobacterial common antigen)x4 undecaprenyl-diphosphate → (enterobacterial common antigen)x4 core oligosaccharide lipid A + H+ + Undecaprenyl diphosphate | periplasm | - | - | -
Enterobacterial common antigen (x4) core oligosaccharide lipid A transport via ABC system (periplasm to extracellular) | ATP [cytosol] + H2O [cytosol] + (enterobacterial common antigen)x4 core oligosaccharide lipid A [periplasm] → ADP [cytosol] + H+ [cytosol] + Phosphate [cytosol] + (enterobacterial common antigen)x4 core oligosaccharide lipid A [extracellular space] | several | - | lptA [WP_014991784_1] and lptB [WP_014991785_1] and lptF [WP_014991883_1] and lptG [WP_039195231_1] and lptC [WP_039195749_1] | -
KDO(2)-lipid IV A transport via ABC system (periplasm to extracellular) | ATP [cytosol] + H2O [cytosol] + KDO(2)-lipid IV(A) [periplasm] → ADP [cytosol] + H+ [cytosol] + Phosphate [cytosol] + KDO(2)-lipid IV(A) [extracellular space] | several | - | lptA [WP_014991784_1] and lptB [WP_014991785_1] and lptF [WP_014991883_1] and lptG [WP_039195231_1] and lptC [WP_039195749_1] | -
3-deoxy -D-manno-octulosonic -acid 8-phosphate synthase | D-Arabinose 5-phosphate + H2O + Phosphoenolpyruvate → 3-Deoxy-D-manno-octulosonate 8-phosphate + Phosphate | cytosol | 2.5.1.55 | kdsA [WP_039195667_1] | -
3-deoxy-manno-octulosonate-8-phosphatase | H2O + 3-Deoxy-D-manno-octulosonate 8-phosphate → 3-Deoxy-D-manno-2-octulosonate + Phosphate | cytosol | 3.1.3.45 | ASU1_RS07095 [WP_014992086_1] | -
3-deoxy-manno-octulosonate cytidylyltransferase | CTP + 3-Deoxy-D-manno-2-octulosonate → CMP-3-deoxy-D-manno-octulosonate + Diphosphate | cytosol | 2.7.7.38 | kdsB [WP_014992054_1] | -
3-deoxy-D-manno-octulosonic acid transferase | CMP-3-deoxy-D-manno-octulosonate + 2,3,2'3'-Tetrakis(beta-hydroxymyristoyl)-D-glucosaminyl-1,6-beta-D-glucosamine 1,4'-bisphosphate → CMP + H+ + KDO-lipid IV(A) | cytosol | 2.4.99.12 | waaA [WP_014991915_1] | -
3-deoxy-D-manno-octulosonic acid transferase | CMP-3-deoxy-D-manno-octulosonate + KDO-lipid IV(A) → CMP + H+ + KDO(2)-lipid IV(A) | cytosol | 2.4.99.13 | waaA [WP_014991915_1] | -
Endotoxin Synthesis (lauroyl transferase) | Dodecanoyl-ACP (n-C12:0ACP) + KDO(2)-lipid IV(A) → Acyl carrier protein + KDO(2)-lipid IV(A) with laurate | cytosol | 2.3.1.241 | ASU1_RS02210 [WP_014991213_1] | -
UDP-N-acetylglucosamine acyltransferase | (R)-3-Hydroxytetradecanoyl-[acyl-carrier protein] + UDP-N-acetyl-D-glucosamine ⇌ Acyl carrier protein + UDP-3-O-(3-hydroxytetradecanoyl)-N-acetylglucosamine | cytosol | 2.3.1.129 | lpxA [WP_014991260_1] or (acpP [WP_005599419_1] and lpxA [WP_014991260_1]) | -
UDP-3-O-acetylglucosamine deacetylase | H2O + UDP-3-O-(3-hydroxytetradecanoyl)-N-acetylglucosamine → Acetate + UDP-3-O-(3-hydroxytetradecanoyl)-D-glucosamine | cytosol | 3.5.1.108 | lpxC [WP_014992113_1] | -
UDP-3-O-(3-hydroxymyristoyl)glucosamine acyltransferase | (R)-3-Hydroxytetradecanoyl-[acyl-carrier protein] + UDP-3-O-(3-hydroxytetradecanoyl)-D-glucosamine → Acyl carrier protein + H+ + UDP-2,3-bis(3-hydroxytetradecanoyl)glucosamine | cytosol | 2.3.1.191 | lpxD [WP_014991262_1] | -
Lipid A disaccaride synthase | 2,3-Bis(3-hydroxytetradecanoyl)-beta-D-glucosaminyl 1-phosphate + UDP-2,3-bis(3-hydroxytetradecanoyl)glucosamine → H+ + Lipid A Disaccharide + UDP | cytosol | 2.4.1.182 | lpxB [WP_014990839_1] | -
Tetraacyldisaccharide 4'kinase | ATP + Lipid A Disaccharide → ADP + H+ + 2,3,2'3'-Tetrakis(beta-hydroxymyristoyl)-D-glucosaminyl-1,6-beta-D-glucosamine 1,4'-bisphosphate | cytosol | 2.7.1.130 | lpxK [WP_014990902_1] | -
UDP-sugar hydrolase | H2O + UDP-2,3-bis(3-hydroxytetradecanoyl)glucosamine → 2 H+ + 2,3-Bis(3-hydroxytetradecanoyl)-beta-D-glucosaminyl 1-phosphate + UMP | cytosol | 3.6.1.54 | ushA [WP_014991373_1] or WP_039195405.1 | -
Endotoxin Synthesis (myristoyl transferase) | KDO(2)-lipid IV(A) with laurate + Myristoyl-ACP (n-C14:0ACP) → Acyl carrier protein + KDO(2)-lipid (A) | cytosol | 2.3.1.243 | lpxM [WP_014991956_1] | -
Heptosyltransferase I (LPS core synthesis) | ADP-L-glycero-D-manno-heptose + KDO(2)-lipid (A) → ADP + H+ + Heptosyl-kdo2-lipidA | cytosol | 2.4 | rfaC [WP_015674361_1] | -
Heptosyltransferase II (LPS core synthesis) | ADP-L-glycero-D-manno-heptose + Heptosyl-kdo2-lipidA → ADP + H+ + Heptosyl-heptosyl-kdo2-lipidA | cytosol | 2 | ASU1_RS02525 [WP_014991273_1] or waaF [WP_015674360_1] | -
LPS heptose kinase I (LPS core synthesis) | ATP + Heptosyl-heptosyl-kdo2-lipidA → ADP + H+ + Phospho-heptosyl-heptosyl-kdo2-lipidA | cytosol | - | - | -
Heptosyltransferase III (LPS core synthesis) | ADP-L-glycero-D-manno-heptose + Phospho-heptosyl-heptosyl-kdo2-lipidA → ADP + H+ + Heptosyl-phospho-heptosyl-heptosyl-kdo2-lipidA | cytosol | - | - | -
LPS heptose kinase II (LPS core synthesis) | ATP + Heptosyl-phospho-heptosyl-heptosyl-kdo2-lipidA → ADP + H+ + Phospho-heptosyl-phospho-heptosyl-heptosyl-kdo2-lipidA | cytosol | - | - | -
3-deoxy-D-manno-octulosonic acid transferase III (LPS core biosynthesis) | CMP-3-deoxy-D-manno-octulosonate + Phospho-heptosyl-phospho-heptosyl-heptosyl-kdo2-lipidA → CMP + H+ + Kdo-phospho-heptosyl-phospho-heptosyl-heptosyl-kdo2-lipidA | cytosol | - | - | -
Rhamnosyltransferase I (LPS core biosynthesis) | DTDP-L-rhamnose + Kdo-phospho-heptosyl-phospho-heptosyl-heptosyl-kdo2-lipidA → DTDP + H+ + Inner core oligosaccharide lipid A (E coli) | cytosol | - | - | -
Glucosyltransferase I (LPS core synthesis) | Inner core oligosaccharide lipid A (E coli) + UDPglucose → Glucosyl-inner core oligosaccharide lipid A + H+ + UDP | cytosol | - | - | -
Galactosyltransferase I (LPS core synthesis) | Glucosyl-inner core oligosaccharide lipid A + UDPglucose → Galactosyl-glucosyl-inner core oligosaccharide lipid A + H+ + UDP | cytosol | - | - | -
Glucosyltransferase II (LPS core synthesis) | Galactosyl-glucosyl-inner core oligosaccharide lipid A + UDPglucose → Glucosyl-galactosyl-glucosyl-inner core oligosaccharide lipid A + H+ + UDP | cytosol | - | ASU1_RS09615 [WP_015674176_1] | -
Glucosyltransferase III (LPS core synthesis) | Glucosyl-galactosyl-glucosyl-inner core oligosaccharide lipid A + UDPglucose → Glucosyl-glucosyl-galactosyl-glucosyl-inner core oligosaccharide lipid A + H+ + UDP | cytosol | - | ASU1_RS04910 [WP_014991689_1] | -
Heptosyltransferase IV (LPS core synthesis) | ADP-L-glycero-D-manno-heptose + Glucosyl-glucosyl-galactosyl-glucosyl-inner core oligosaccharide lipid A → ADP + Core oligosaccharide lipid A + H+ | cytosol | 2.4.1.56 | ASU1_RS01825 [WP_014991155_1] | -
Core oligosaccharide lipid A transport via ABC system (periplasm) | ATP [cytosol] + Core oligosaccharide lipid A [cytosol] + H2O [cytosol] → ADP [cytosol] + H+ [cytosol] + Phosphate [cytosol] + Core oligosaccharide lipid A [periplasm] | several | - | msbA [WP_014991363_1] | -
Lipid A transport via ABC system (periplasm) | ATP [cytosol] + H2O [cytosol] + KDO(2)-lipid (A) [cytosol] → ADP [cytosol] + H+ [cytosol] + Phosphate [cytosol] + KDO(2)-lipid (A) [periplasm] | several | - | msbA [WP_014991363_1] or WP_039195633.1 | -
Lipid A transport via ABC system (periplasm to extracellular) | ATP [cytosol] + H2O [cytosol] + KDO(2)-lipid (A) [periplasm] → ADP [cytosol] + H+ [cytosol] + Phosphate [cytosol] + KDO(2)-lipid (A) [extracellular space] | several | - | lptA [WP_014991784_1] and lptB [WP_014991785_1] and lptF [WP_014991883_1] and lptG [WP_039195231_1] and lptC [WP_039195749_1] | -
Phosphoethanolamine transferase (c-C16:1) | KDO(2)-lipid (A) + Phosphatidylethanolamine (dihexadec-9enoyl, n-C16:1) → 1,2-Diacyl-sn-glycerol (dihexadec-9-enoyl, n-C16:1) + Phosphoethanolamine KDO(2)-lipid (A) | periplasm | - | - | -
Phosphoethanolamine lipid A transport via ABC system (periplasm to extracellular) | ATP [cytosol] + H2O [cytosol] + Phosphoethanolamine KDO(2)-lipid (A) [periplasm] → ADP [cytosol] + H+ [cytosol] + Phosphate [cytosol] + Phosphoethanolamine KDO(2)-lipid (A) [extracellular space] | several | - | lptA [WP_014991784_1] and lptB [WP_014991785_1] and lptF [WP_014991883_1] and lptG [WP_039195231_1] and lptC [WP_039195749_1] | -
Phosphoethanolamine transferase (c-C16:1) | KDO(2)-lipid (A) + Phosphatidylethanolamine (dioctadec-11-enoyl, n-C18:1) → 1,2-Diacyl-sn-glycerol (dioctadec-11-enoyl, n-C18:1) + Phosphoethanolamine KDO(2)-lipid (A) | periplasm | - | - | -
Endotoxin Synthesis (palmitoleoyl ACP) | Cis-hexadec-9-enoyl-[acyl-carrier protein] (n-C16:1) + KDO(2)-lipid IV(A) → Acyl carrier protein + KDO(2)-lipid IV(A) with palmitoleoyl | cytosol | - | - | -
Endotoxin Synthesis (myristoyl transferase) | KDO(2)-lipid IV(A) with palmitoleoyl + Myristoyl-ACP (n-C14:0ACP) → Acyl carrier protein + Cold adapted KDO(2)-lipid (A) | cytosol | - | lpxM [WP_014991956_1] | -
Lipid (cold) A transport via ABC system (periplasm) | ATP [cytosol] + H2O [cytosol] + Cold adapted KDO(2)-lipid (A) [cytosol] → ADP [cytosol] + H+ [cytosol] + Phosphate [cytosol] + Cold adapted KDO(2)-lipid (A) [periplasm] | several | - | msbA [WP_014991363_1] | -
Cold lipid A transport via ABC system (periplasm to extracellular) | ATP [cytosol] + H2O [cytosol] + Cold adapted KDO(2)-lipid (A) [periplasm] → ADP [cytosol] + H+ [cytosol] + Phosphate [cytosol] + Cold adapted KDO(2)-lipid (A) [extracellular space] | several | - | lptA [WP_014991784_1] and lptB [WP_014991785_1] and lptF [WP_014991883_1] and lptG [WP_039195231_1] and lptC [WP_039195749_1] | -
Sedoheptulose 7-phosphate isomerase | Sedoheptulose 7-phosphate → D-Glycero-D-manno-heptose 7-phosphate | cytosol | 5.3.1.28 | ASU1_RS03345 [WP_014991448_1] or lpcA [WP_014991672_1] or ASU1_RS11290 [WP_015674477_1] | -
D-glycero-D-manno-heptose 7-phosphate kinase | ATP + D-Glycero-D-manno-heptose 7-phosphate → ADP + D-Glycero-D-manno-heptose 1,7-bisphosphate + H+ | cytosol | - | ASU1_RS06830 [WP_014992043_1] or hldE [WP_039195183_1] | -
D-glycero-D-manno-heptose 1,7-bisphosphate phosphatase | D-Glycero-D-manno-heptose 1,7-bisphosphate + H2O → D-Glycero-D-manno-heptose 1-phosphate + Phosphate | cytosol | - | gmhB [WP_014991704_1] | -
D-glycero-D-manno-hepose 1-phosphate adenyltransferase | ATP + D-Glycero-D-manno-heptose 1-phosphate + H+ → ADP-D-glycero-D-manno-heptose + Diphosphate | cytosol | 2.7.7.70 | ASU1_RS06830 [WP_014992043_1] or hldE [WP_039195183_1] | -
ADP-D-glycero-D-manno-heptose epimerase | ADP-D-glycero-D-manno-heptose → ADP-L-glycero-D-manno-heptose | cytosol | 5.1.3.20 | rfaD [WP_015674211_1] | -
Undecaprenyl phosphate transport (cytoplasm to periplasm) | Undecaprenyl phosphate [periplasm] → Undecaprenyl phosphate [cytosol] | several | - | - | -